Organism: Sphingobacterium alimentarium. Proteins placed by automatic annotation (unreviewed entries).

Member: ribonucleoside-diphosphate reductase (EC 1.17.4.1). Genes: EDC17_10063 (A0A4R3VYB3), EDC17_10062 (A0A4V2VUG5)
  a 2'-deoxyribonucleoside 5'-diphosphate + [thioredoxin]-disulfide + H2O = a ribonucleoside 5'-diphosphate + [thioredoxin]-dithiol [RHEA:23252]

Pathway: DNA replication (genetic information processing) in Sphingobacterium alimentarium.
